Entner-Doudoroff pathway in Boseongicola aestuarii

Class: Carbohydrate metabolism. Proteins placed by automatic annotation (unreviewed entries).

Member: phosphogluconate dehydratase (EC 4.2.1.12). Genes: edd (BOA8489_00535, A0A238IVD7)
  6-phospho-D-gluconate = 2-dehydro-3-deoxy-6-phospho-D-gluconate + H2O [RHEA:17277]
